A KEGG organism pathway
Organism: Klebsiella michiganensis E718 (Prokaryotes > Bacteria > Enterobacteria > Klebsiella)
Derived from the reference map by orthology, which does not show that the pathway is active here.

[Reactions]
- Geraniol => Geranial. Geraniol + NADP+ <=> Geranial + NADPH + H+ (R03581, EC 1.1.1.183). Catalysed by alcohol/geraniol dehydrogenase (NADP+): A225_0562.
- 7-Methyl-3-oxo-6-octenoyl-CoA => 5-Methylhex-4-enoyl-CoA. 7-Methyl-3-oxo-6-octenoyl-CoA + CoA <=> 5-Methylhex-4-enoyl-CoA + Acetyl-CoA (R08091, EC 2.3.1.16). Catalysed by acetyl-CoA acyltransferase: A225_0215, A225_4234.
- (2E)-5-Methylhexa-2,4-dienoyl-CoA => 3-Hydroxy-5-methylhex-4-enoyl-CoA. (2E)-5-Methylhexa-2,4-dienoyl-CoA + H2O <=> 3-Hydroxy-5-methylhex-4-enoyl-CoA (R08093, EC 4.2.1.17). Catalysed by enoyl-CoA hydratase: A225_2759; 3-hydroxyacyl-CoA dehydrogenase / enoyl-CoA hydratase / 3-hydroxybutyryl-CoA epimerase: A225_4233; 3-hydroxyacyl-CoA dehydrogenase / enoyl-CoA hydratase / 3-hydroxybutyryl-CoA epimerase / enoyl-CoA isomerase: A225_0216.
- 3-Hydroxy-5-methylhex-4-enoyl-CoA => 5-Methyl-3-oxo-4-hexenoyl-CoA. 3-Hydroxy-5-methylhex-4-enoyl-CoA + NAD+ <=> 5-Methyl-3-oxo-4-hexenoyl-CoA + NADH + H+ (R08094, EC 1.1.1.35). Catalysed by 3-hydroxyacyl-CoA dehydrogenase / enoyl-CoA hydratase / 3-hydroxybutyryl-CoA epimerase: A225_4233; 3-hydroxyacyl-CoA dehydrogenase / enoyl-CoA hydratase / 3-hydroxybutyryl-CoA epimerase / enoyl-CoA isomerase: A225_0216.
- 5-Methyl-3-oxo-4-hexenoyl-CoA => 3-Methylcrotonyl-CoA. 5-Methyl-3-oxo-4-hexenoyl-CoA + CoA <=> 3-Methylcrotonyl-CoA + Acetyl-CoA (R08095, EC 2.3.1.16). Catalysed by acetyl-CoA acyltransferase: A225_0215, A225_4234.
- cis-2-Methyl-5-isopropylhexa-2,5-dienoyl-CoA => 3-Hydroxy-2,6-dimethyl-5-methylene-heptanoyl-CoA. cis-2-Methyl-5-isopropylhexa-2,5-dienoyl-CoA + H2O <=> 3-Hydroxy-2,6-dimethyl-5-methylene-heptanoyl-CoA (R06411, EC 4.2.1.17). Catalysed by enoyl-CoA hydratase: A225_2759; 3-hydroxyacyl-CoA dehydrogenase / enoyl-CoA hydratase / 3-hydroxybutyryl-CoA epimerase: A225_4233; 3-hydroxyacyl-CoA dehydrogenase / enoyl-CoA hydratase / 3-hydroxybutyryl-CoA epimerase / enoyl-CoA isomerase: A225_0216.
- trans-2-Methyl-5-isopropylhexa-2,5-dienoyl-CoA => 3-Hydroxy-2,6-dimethyl-5-methylene-heptanoyl-CoA. trans-2-Methyl-5-isopropylhexa-2,5-dienoyl-CoA + H2O <=> 3-Hydroxy-2,6-dimethyl-5-methylene-heptanoyl-CoA (R06412, EC 4.2.1.17). Catalysed by enoyl-CoA hydratase: A225_2759; 3-hydroxyacyl-CoA dehydrogenase / enoyl-CoA hydratase / 3-hydroxybutyryl-CoA epimerase: A225_4233; 3-hydroxyacyl-CoA dehydrogenase / enoyl-CoA hydratase / 3-hydroxybutyryl-CoA epimerase / enoyl-CoA isomerase: A225_0216.
- Nerol => cis-Citral. Nerol + NADP+ <=> cis-Citral + NADPH + H+ (R08083, EC 1.1.1.183). Catalysed by alcohol/geraniol dehydrogenase (NADP+): A225_0562.

[Compounds on the reference map, across all species]
Acetyl-CoA; 2-Methylpropanoyl-CoA; (+)-Camphor; (-)-Camphor; 3-(4-Methylpent-3-en-1-yl)pent-2-enedioyl-CoA; Geranial; Geraniol; Geranoyl-CoA; alpha-Pinene-oxide; 5-Oxo-1,2-campholide; (+)-Bornane-2,5-dione; 3-Methylcrotonyl-CoA; (+)-exo-5-Hydroxycamphor; (Z)-2-Methyl-5-isopropylhexa-2,5-dienal; 3-Hydroxy-3-(4-methylpent-3-en-1-yl)glutaryl-CoA; [(1R)-2,2,3-Trimethyl-5-oxocyclopent-3-enyl]acetyl-CoA; cis-Citral; (R)-(+)-Citronellal; beta-Citronellol; Nerol; alpha-Pinene; Pinocarvone; (S)-(-)-Citronellal; (-)-Citronellol; Myrtenol; Myrtenal; Myrtenic acid; Pinocarveol; trans-2-Methyl-5-isopropylhexa-2,5-dienal; trans-2-Methyl-5-isopropylhexa-2,5-dienoic acid; cis-2-Methyl-5-isopropylhexa-2,5-dienoic acid; trans-2-Methyl-5-isopropylhexa-2,5-dienoyl-CoA; cis-2-Methyl-5-isopropylhexa-2,5-dienoyl-CoA; 3-Hydroxy-2,6-dimethyl-5-methylene-heptanoyl-CoA; 2,6-Dimethyl-5-methylene-3-oxo-heptanoyl-CoA; 3-Isopropylbut-3-enoyl-CoA; 3-Isopropyl-3-butenoic acid; Geranic acid; Citronellate; Citronellyl-CoA; trans-Geranyl-CoA; 7-Methyl-3-oxo-6-octenoyl-CoA; (2E)-5-Methylhexa-2,4-dienoyl-CoA; 3-Hydroxy-5-methylhex-4-enoyl-CoA; 5-Methylhex-4-enoyl-CoA; 5-Methyl-3-oxo-4-hexenoyl-CoA; [(1R)-2,2,3-Trimethyl-5-oxocyclopent-3-enyl]acetate; Bornane-2,6-dione; [(2R)-3,3,4-Trimethyl-6-oxo-3,6-dihydro-1H-pyran-2-yl]acetyl-CoA; (+)-6-exo-Hydroxycamphor; (+)-6-endo-Hydroxycamphor; [(1S)-4-Hydroxy-2,2,3-trimethylcyclopent-3-enyl]acetate; (-)-Bornane-2,5-dione; (-)-5-Oxo-1,2-campholide; (-)-3-exo-Hydroxycamphor

Name of this pathway: Pinene, camphor and geraniol degradation - Klebsiella michiganensis E718
KEGG pathway koe00907
Class: Metabolism > Metabolism of terpenoids and polyketides

[Related pathways]
- Valine, leucine and isoleucine degradation
